Chromatin organisation > post-translational histone modification > histone lysine methylation > class-I histone methyltransferase activities > PRC2 histone methylation complex > associated protein factors > histone H3 demethylase (ICU11/CP)
Solanum tuberosum, MapMan bin assignment (PLAZA 5.0)

Identifier: 12.3.3.2.1.2.7
Parent bin: Chromatin organisation > post-translational histone modification > histone lysine methylation > class-I histone methyltransferase activities > PRC2 histone methylation complex > associated protein factors

Genes assigned to this bin (1):
- LOC102595508 (uncharacterized PKHD-type hydroxylase At1g22950-like)
